# Novobiocin biosynthesis - Sphingomonas aliaeris
KEGG pathway sari00401
Organism: Sphingomonas aliaeris (Prokaryotes > Bacteria > Alphaproteobacteria > Sphingomonas)
Genes are placed on KEGG's reference pathway by orthology. The organism may not use every step.
Class: Metabolism > Biosynthesis of other secondary metabolites

Reactions
  L-Tyrosine <=> 3-(4-Hydroxyphenyl)pyruvate. L-Tyrosine + 2-Oxoglutarate <=> 3-(4-Hydroxyphenyl)pyruvate + L-Glutamate (R00734, EC 2.6.1.1, 2.6.1.9). Catalysed by aspartate aminotransferase: H5J25_17400; histidinol-phosphate aminotransferase: H5J25_17615.
  Prephenate => 3-(4-Hydroxyphenyl)pyruvate. Prephenate + NAD+ <=> 3-(4-Hydroxyphenyl)pyruvate + CO2 + NADH + H+ (R01728, EC 1.3.1.12). Catalysed by cyclohexadieny/prephenate dehydrogenase: H5J25_17620.
